Lipoprotein biosynthesis (diacylglyceryl transfer) in Flintibacter faecis

Class: Protein modification. Proteins placed by automatic annotation (unreviewed entries).

Member: phosphatidylglycerol--prolipoprotein diacylglyceryl transferase (EC 2.5.1.145). Genes: lgt (H8S55_05445, A0A8J6IYW0)
  L-cysteinyl-[prolipoprotein] + a 1,2-diacyl-sn-glycero-3-phospho-(1'-sn-glycerol) = an S-1,2-diacyl-sn-glyceryl-L-cysteinyl-[prolipoprotein] + sn-glycerol 1-phosphate + H(+) [RHEA:56712]
